Pathway: Polycomb repressive complex - Zygosaccharomyces rouxii
KEGG pathway zro03083
Organism: Zygosaccharomyces rouxii (Eukaryotes > Fungi > Ascomycetes > Saccharomycetes)
The steps and any description are KEGG's general ones. This genome's genes are matched to them by orthology.
Class: Genetic Information Processing > Chromosome

Genes:
  ZYRO0A13068g: uncharacterized protein [K10752]
  ZYRO0F00462g: uncharacterized protein [K10752]
  ZYRO0G12870g: uncharacterized protein [K06689; EC 2.3.2.23]
  [EC:2.3.2.23]
  ZYRO0D16588g: [Histone H3]-lysine-36 demethylase [K10276; EC 1.14.11.27]
  ZYRO0D10384g: SCF ubiquitin ligase subunit SKP1 [K03094]
  ZYRO0D07062g: ubiquitin-specific protease UBP15 [K11838; EC 3.4.19.12]
  ZYRO0C11330g: casein kinase 2 regulatory subunit CKB2 [K03115]
  ZYRO0G09966g: casein kinase 2 regulatory subunit CKB1 [K03115]
  ZYRO0E08184g: uncharacterized protein [K11805]
  ZYRO0D10890g: uncharacterized protein [K14827]
  ZYRO0F14960g: uncharacterized protein [K14963]
  ZYRO0C03498g: histone deacetylase RPD3 [K06067; EC 3.5.1.98]
